Organism: Arabidopsis thaliana
Source: MapMan bin assignment (MapMan store resource 532)

Genes assigned to this bin (4):
AT3G03980 AT3G04000 AT4G13180 AT5G18210

MapMan bin: Lipid metabolism > phytosterol metabolism > phytosterol C4-demethylation complex > sterone ketoreductase component SKR
Identifier: 5.5.2.4
Parent bin: Lipid metabolism > phytosterol metabolism > phytosterol C4-demethylation complex
